Organism: Physcomitrium patens
Source: MapMan bin assignment (MapMan store resource 542)

Genes assigned to this bin (2):
- pp3c24_12610v3.1
- pp3c20_19010v3.1

MapMan bin: Protein modification > targeting peptide maturation > mitochondrion > preprotein processing peptidase (ATP23)
Identifier: 18.11.2.5
Parent bin: Protein modification > targeting peptide maturation > mitochondrion
